Wybutosine-tRNA(Phe) biosynthesis in Zygosaccharomyces mellis

Class: tRNA modification. Proteins placed by automatic annotation (unreviewed entries).

Member: tRNA 4-demethylwyosine synthase (AdoMet-dependent) (EC 4.1.3.44). Genes: TYW1 (ZYGM_000706, A0A4C2EDE0)
  N(1)-methylguanosine(37) in tRNA(Phe) + pyruvate + S-adenosyl-L-methionine = 4-demethylwyosine(37) in tRNA(Phe) + 5'-deoxyadenosine + L-methionine + CO2 + H2O [RHEA:36347]
Member: tRNA(Phe) [7-(3-amino-3-carboxypropyl)wyosine(37)-O]-methyltransferase (EC 2.1.1.290); tRNA(Phe) {7-[3-amino-3-(methoxycarbonyl)propyl]wyosine(37)-N}-methoxycarbonyltransferase (EC 2.3.1.231). Genes: PPM2 (ZYGM_000253, A0A4C2E6J3)
  7-[(3S)-3-amino-3-carboxypropyl]wyosine(37) in tRNA(Phe) + S-adenosyl-L-methionine = 7-[(3S)-(3-amino-3-methoxycarbonyl)propyl]wyosine(37) in tRNA(Phe) + S-adenosyl-L-homocysteine [RHEA:36903]
  7-[(3S)-(3-amino-3-methoxycarbonyl)propyl]wyosine(37) in tRNA(Phe) + S-adenosyl-L-methionine + CO2 = wybutosine(37) in tRNA(Phe) + S-adenosyl-L-homocysteine + 2 H(+) [RHEA:37119]
